Organism: Rattus norvegicus
Source: TargetScanHuman 8.0
Method: default predictions from seed matches in 3' UTRs; a lower score predicts stronger repression; sites lie in this species' sequence aligned to the human 3' UTR, and genes are matched by the human symbol

Cumulative weighted context++ score -0.4 or lower (21):
Adgrf2 Bace1 Chst7 Chtf8 Ctns Dnajc4 Fubp1 HIST1H4D Hist2h4a HIST2H4B Mpv17 Ndor1 Nr3c1 Ranbp10 RP11-366L20.2 Slc7a7 Tcf7l2 Tesk2 Ubfd1 Usb1 Ybx2

Score from -0.4 to -0.2 (45):
Acss2, Add2, Ankrd40, Arl6ip1, Bcl9l, C10orf113, C16orf87, C19orf43, Cenpo, Derl2, Drgx, Dync1i1, Eef1akmt3, En2, Ermp1, Esco1, Foxo4, H2AFX, Hic1, Ift56, Itga5, KIAA0247, Lrrc75a, Map3k9, Mbnl3,
Mpi, Mtcl2, Nkiras2, Parp16, Pef1, Plch2, Podnl1, Polr3h, Ptpn9, Ptprf, Rsbn1l, Slc27a4, Snx21, Sorl1, Specc1l, Stt3a, Tmem120b, Usp37, Wasf2, Ywhaz

Score weaker than -0.2, or not scored (74):
- Trabd2b (TraB domain containing 2B)
- Wdtc1 (WD and tetratricopeptide repeats 1)
- Lpp (LIM domain containing preferred translocation partner in lipoma)
- Smad2 (SMAD family member 2)
- Plce1 (phospholipase C, epsilon 1)
- Snrk (SNF related kinase)
- Rnf152 (ring finger protein 152)
- Sox11 (SRY-box transcription factor 11)
- Scn2b (sodium voltage-gated channel beta subunit 2)
- Pten (phosphatase and tensin homolog)
- C1orf226
- HIST1H4C
- Esrra (estrogen related receptor, alpha)
- Sf1 (splicing factor 1)
- Vamp2 (vesicle-associated membrane protein 2)
- Arpp19 (cAMP-regulated phosphoprotein 19)
- Nrg2 (neuregulin 2)
- Lmod1 (leiomodin 1)
- Gm2a (ganglioside GM2 activator)
- Psme3 (proteasome activator subunit 3)
- Cbx8 (chromobox 8)
- Dnajc10 (DnaJ heat shock protein family (Hsp40) member C10)
- Cacng2 (calcium voltage-gated channel auxiliary subunit gamma 2)
- Esrp1 (epithelial splicing regulatory protein 1)
- Gramd1b (GRAM domain containing 1B)
- Nalf2 (NALCN channel auxiliary factor 2)
- Atg2a (autophagy related 2A)
- Ulk2 (unc-51 like autophagy activating kinase 2)
- Mecp2 (methyl CpG binding protein 2)
- Zfp423 (zinc finger protein 423)
- Jade2 (jade family PHD finger 2)
- Tgfb2 (transforming growth factor, beta 2)
- Slc2a1 (solute carrier family 2 member 1)
- Rgma (repulsive guidance molecule BMP co-receptor a)
- Gga2 (golgi associated, gamma adaptin ear containing, ARF binding protein 2)
- Mfsd2a (MFSD2 lysolipid transporter A, lysophospholipid)
- Hap1 (huntingtin-associated protein 1)
- Nrip1 (nuclear receptor interacting protein 1)
- Zc3h12b (zinc finger CCCH-type containing 12B)
- Slitrk3 (SLIT and NTRK-like family, member 3)
- C20orf112
- Celsr3 (cadherin, EGF LAG seven-pass G-type receptor 3)
- Kiaa1614 (KIAA1614 homolog)
- Cnnm2 (cyclin and CBS domain divalent metal cation transport mediator 2)
- Nxf1 (nuclear RNA export factor 1)
- Hm13 (histocompatibility minor 13)
- Nit1 (nitrilase 1)
- Nhsl2 (NHS-like 2)
- Celsr2 (cadherin, EGF LAG seven-pass G-type receptor 2)
- Plxnc1 (plexin C1)
- Fgd1 (FYVE, RhoGEF and PH domain containing 1)
- Cnot2 (CCR4-NOT transcription complex, subunit 2)
- Ap5m1 (adaptor related protein complex 5 subunit mu 1)
- Ctif (cap binding complex dependent translation initiation factor)
- Prdm16 (PR/SET domain 16)
- Kctd16 (potassium channel tetramerization domain containing 16)
- Lsm14b (LSM family member 14B)
- Plekha6 (pleckstrin homology domain containing A6)
- Ccdc9 (coiled-coil domain containing 9)
- Rpp14 (ribonuclease P/MRP subunit p14)
- Ubd (ubiquitin like modifier D)
- Dkk3 (dickkopf WNT signaling pathway inhibitor 3)
- Dnajb14 (DnaJ heat shock protein family (Hsp40) member B14)
- Rab3c (RAB3C, member RAS oncogene family)
- Rad23b (RAD23 nucleotide excision repair protein B)
- Mmp16 (matrix metallopeptidase 16)
- Pcnx4 (pecanex 4)
- Cbl (Cbl proto-oncogene)
- Zzef1 (zinc finger ZZ-type and EF-hand domain containing 1)
- Six1 (SIX homeobox 1)
- Etv6 (ETS variant transcription factor 6)
- Qtman (queuosine-tRNA mannosyltransferase)
- Axin1 (axin 1)
- Gbx2 (gastrulation brain homeobox 2)

microRNA family: miR-328-3p (seed UGGCCCU)
Members: rno-miR-328a-3p CUGGCCCUCUCUGCCCUUCCGU; rno-miR-328b-3p CUGGCCCUCUCUGCCCUA
